Organism: Homo sapiens
Evidence: text mining, prediction, high-throughput screens or automatic expansion of pathway diagrams; not curated as such by hand

Text-mined or predicted regulation:
1. TAL1 (T-cell acute lymphocytic leukemia protein 1) regulates transcription of [this gene product] [PAZAR, DoRothEA confidence D; PMID 21795385]
2. Transcription factors without a cited paper, each regulates transcription of [this gene product]: BRF2 [ReMap, DoRothEA confidence D]; CEBPA, CTCF, ESR1, ETS1, FOS, FOXA1 [PAZAR, DoRothEA confidence D]

Target: RPAP2
Identifier: Q8IXW5
Protein name: Putative RNA polymerase II subunit B1 CTD phosphatase RPAP2